Selenocysteinyl-tRNA(Sec) biosynthesis in Tuber borchii

Class: Aminoacyl-tRNA biosynthesis. Proteins placed by automatic annotation (unreviewed entries).

Other members. Genes: B9Z19DRAFT_1043904 (A0A2T6ZZS5)
